Phospholipid biosynthesis in Candidatus Protofrankia datiscae Dg1

Genome GCF_000177615.2 (Actinomycetota); 5 of 8 orthologous groups present.

- PlsB, Glycerol-3-phosphate O-acyltransferase (COG2937; EC 2.3.1.15): FSYMDG_RS12770 (WP_131772538.1, 500 aa)
  sn-glycerol 3-phosphate + an acyl-CoA = a 1-acyl-sn-glycero-3-phosphate + CoA
- PlsC, 1-acyl-sn-glycerol-3-phosphate acyltransferase (COG0204; EC 2.3.1.51): FSYMDG_RS07815 (WP_013873020.1, 248 aa), FSYMDG_RS11615 (WP_013873679.1, 370 aa), FSYMDG_RS12765 (WP_013873866.1, 494 aa), FSYMDG_RS15535 (WP_013874353.1, 294 aa), FSYMDG_RS28860 (WP_013875203.1, 478 aa)
  a 1-acyl-sn-glycero-3-phosphate + an acyl-CoA = a 1,2-diacyl-sn-glycero-3-phosphate + CoA
- CdsA, CDP-diglyceride synthetase (COG0575; EC 2.7.7.41): FSYMDG_RS18030 (WP_013874818.1, 285 aa)
  a 1,2-diacyl-sn-glycero-3-phosphate + CTP + H(+) = a CDP-1,2-diacyl-sn-glycerol + diphosphate
- PgsA, Phosphatidylglycerophosphate synthase (COG0558; EC 2.7.8.5): FSYMDG_RS10670 (WP_013873517.1, 221 aa), FSYMDG_RS12605 (WP_237702741.1, 216 aa), FSYMDG_RS17835 (WP_013874779.1, 200 aa)
  a CDP-1,2-diacyl-sn-glycerol + sn-glycerol 3-phosphate = a 1,2-diacyl-sn-glycero-3-phospho-(1'-sn-glycero-3'-phosphate) + CMP + H(+)
- PgpB, Membrane-associated phospholipid phosphatase (COG0671; EC 3.1.3.27): FSYMDG_RS16950 (WP_013874615.1, 222 aa)
  a 1,2-diacyl-sn-glycero-3-phospho-(1'-sn-glycero-3'-phosphate) + H2O = a 1,2-diacyl-sn-glycero-3-phospho-(1'-sn-glycerol) + phosphate
Not found in this genome: Cls (COG1502), Psd (COG0688), PgpA (COG1267)
